One subsystem of 9925 (GEMsforTrophicLevels), a genome-scale metabolic model of Capra hircus: 38 reactions and 9 genes.

- hexacosenoyl-CoA + O2 -> H2O2 + trans,cis-2,17-hexacosadienoyl-CoA in the peroxisome. Acyl Coenzyme A Oxidase (EC 1.3.3.6), encoded by ACOX3 or ACOX1.
- H2O + trans,cis-2,17-hexacosadienoyl-CoA -> 3(S)-hydroxy-hexacosenoyl-CoA in the peroxisome. Enoyl Coenzyme A Hydratase (EC 4.2.1.17), encoded by ECI1 and EHHADH and ECI2 and HADHA.
- 3(S)-hydroxy-hexacosenoyl-CoA + NAD+ -> 3-oxo-hexacosenoyl-CoA + H+ + NADH in the peroxisome. 3-Hydroxyacyl Coenzyme A Dehydrogenase (EC 1.1.1.35, 1.1.1.211), encoded by EHHADH and ACAA1 and HSD17B4.
- 3-oxo-hexacosenoyl-CoA + CoA -> (15Z)-tetracosenoyl-CoA + acetyl-CoA in the peroxisome. Acetyl Coenzyme A C-Acyltransferase (EC 2.3.1.16), encoded by ACAA1 and MYO5B.
- (15Z)-tetracosenoyl-CoA + O2 -> H2O2 + trans,cis-2,15-tetracosadienoyl-CoA in the peroxisome. Acyl Coenzyme A Oxidase (EC 1.3.3.6), encoded by ACOX3 or ACOX1.
- H2O + trans,cis-2,15-tetracosadienoyl-CoA -> 3(S)-hydroxy-cis-15-tetracosaenoyl-CoA in the peroxisome. Enoyl Coenzyme A Hydratase (EC 4.2.1.17), encoded by ECI1 and EHHADH and ECI2 and HADHA.
- 3(S)-hydroxy-cis-15-tetracosaenoyl-CoA + NAD+ -> 3-oxo-cis-15-tetracosaenoyl-CoA + H+ + NADH in the peroxisome. 3-Hydroxyacyl Coenzyme A Dehydrogenase (EC 1.1.1.35, 1.1.1.211), encoded by EHHADH and ACAA1 and HSD17B4.
- 3-oxo-cis-15-tetracosaenoyl-CoA + CoA -> (13Z)-docosenoyl-CoA + acetyl-CoA in the peroxisome. Acetyl Coenzyme A C-Acyltransferase (EC 2.3.1.16), encoded by ACAA1 and MYO5B.
- (13Z)-docosenoyl-CoA + O2 -> H2O2 + trans,cis-2,13-docosadienoyl-CoA in the peroxisome. Acyl Coenzyme A Oxidase (EC 1.3.3.6), encoded by ACOX3 or ACOX1.
- H2O + trans,cis-2,13-docosadienoyl-CoA -> 3(S)-hydroxy-13-cis-docosenoyl-CoA in the peroxisome. Enoyl Coenzyme A Hydratase (EC 4.2.1.17), encoded by ECI1 and EHHADH and ECI2 and HADHA.
- 3(S)-hydroxy-13-cis-docosenoyl-CoA + NAD+ -> 3-oxo-13cis-docosenoyl-CoA + H+ + NADH in the peroxisome. 3-Hydroxyacyl Coenzyme A Dehydrogenase (EC 1.1.1.35, 1.1.1.211), encoded by EHHADH and ACAA1 and HSD17B4.
- 3-oxo-13cis-docosenoyl-CoA + CoA -> (11Z)-eicosenoyl-CoA + acetyl-CoA in the peroxisome. Acetyl Coenzyme A C-Acyltransferase (EC 2.3.1.16), encoded by ACAA1 and MYO5B.
- (11Z)-eicosenoyl-CoA + O2 -> H2O2 + trans,cis-2,11-eicosadienoyl-CoA in the peroxisome. Acyl Coenzyme A Oxidase (EC 1.3.3.6), encoded by ACOX3 or ACOX1.
- H2O + trans,cis-2,11-eicosadienoyl-CoA -> 3(S)-hydroxy-11-cis-eicosenoyl-CoA in the peroxisome. Enoyl Coenzyme A Hydratase (EC 4.2.1.17), encoded by ECI1 and EHHADH and ECI2 and HADHA.
- 3(S)-hydroxy-11-cis-eicosenoyl-CoA + NAD+ -> 3-oxo-11-cis-eicosenoyl-CoA + H+ + NADH in the peroxisome. 3-Hydroxyacyl Coenzyme A Dehydrogenase (EC 1.1.1.35, 1.1.1.211), encoded by EHHADH and ACAA1 and HSD17B4.
- 3-oxo-11-cis-eicosenoyl-CoA + CoA -> acetyl-CoA + oleoyl-CoA in the peroxisome. Acetyl Coenzyme A C-Acyltransferase (EC 2.3.1.16), encoded by ACAA1 and MYO5B.
- O2 + oleoyl-CoA -> H2O2 + trans,cis-octadeca-2,9-dienoyl-CoA in the peroxisome. Acyl Coenzyme A Oxidase (EC 1.3.3.6), encoded by ACOX3 or ACOX1.
- H2O + trans,cis-octadeca-2,9-dienoyl-CoA -> (S)-3-hydroxyoleyleoyl-CoA in the peroxisome. Enoyl Coenzyme A Hydratase (EC 4.2.1.17), encoded by ECI1 and EHHADH and ECI2 and HADHA.
- (S)-3-hydroxyoleyleoyl-CoA + NAD+ -> 3-oxooleoyl-CoA + H+ + NADH in the peroxisome. 3-Hydroxyacyl Coenzyme A Dehydrogenase (EC 1.1.1.35, 1.1.1.211), encoded by EHHADH and ACAA1 and HSD17B4.
- 3-oxooleoyl-CoA + CoA -> 7-hexadecenoyl-CoA + acetyl-CoA in the peroxisome. Acetyl Coenzyme A C-Acyltransferase (EC 2.3.1.16), encoded by ACAA1 and MYO5B.
- 7-hexadecenoyl-CoA + O2 -> H2O2 + trans,cis-hexadeca-2,7-dienoyl-CoA in the peroxisome. Acyl Coenzyme A Oxidase (EC 1.3.3.6), encoded by ACOX3 or ACOX1. PMID 1047780, 8973539, 11135616.
- H2O + trans,cis-hexadeca-2,7-dienoyl-CoA -> (S)-3-hydroxy-7-hexadecenoyl-CoA in the peroxisome. Enoyl Coenzyme A Hydratase (EC 4.2.1.17), encoded by ECI1 and EHHADH and ECI2 and HADHA. PMID 9920399, 10407780, 9568246, 7923814.
- (S)-3-hydroxy-7-hexadecenoyl-CoA + NAD+ -> 3-oxo-7-hexadecenoyl-CoA + H+ + NADH in the peroxisome. 3-Hydroxyacyl Coenzyme A Dehydrogenase (EC 1.1.1.35, 1.1.1.211), encoded by EHHADH and ACAA1 and HSD17B4. PMID 7923814, 8319713, 11427448, 9920399.
- 3-oxo-7-hexadecenoyl-CoA + CoA -> 5-tetradecenoyl-CoA + acetyl-CoA in the peroxisome. Acetyl Coenzyme A C-Acyltransferase (EC 2.3.1.16), encoded by ACAA1 and MYO5B. PMID 7923814, 9920399, 9568246.
- 5-tetradecenoyl-CoA + O2 -> H2O2 + trans,cis-myristo-2,5-dienoyl-CoA in the peroxisome. Acyl Coenzyme A Oxidase (EC 1.3.3.6), encoded by ACOX3 or ACOX1. PMID 1047780, 8973539, 11135616.
- H2O + trans,cis-myristo-2,5-dienoyl-CoA -> cis-(3S)-hydroxytetradec-5-enoyl-CoA in the peroxisome. Enoyl Coenzyme A Hydratase (EC 4.2.1.17), encoded by ECI1 and EHHADH and ECI2 and HADHA. PMID 9568246, 7923814, 9920399, 10407780.
- cis-(3S)-hydroxytetradec-5-enoyl-CoA + NAD+ -> 3-oxomyrist-5-enoyl-CoA + H+ + NADH in the peroxisome. 3-Hydroxyacyl Coenzyme A Dehydrogenase (EC 1.1.1.35, 1.1.1.211), encoded by EHHADH and ACAA1 and HSD17B4. PMID 8319713, 11427448, 9920399, 7923814.
- 3-oxomyrist-5-enoyl-CoA + CoA -> (3Z)-dodecenoyl-CoA + acetyl-CoA in the peroxisome. Acetyl Coenzyme A C-Acyltransferase (EC 2.3.1.16), encoded by ACAA1 and MYO5B. PMID 9920399, 9568246, 7923814.
- (2E)-dodecenoyl-CoA <-> (3Z)-dodecenoyl-CoA in the peroxisome. HMR_3355 (EC 5.3.3.8), encoded by ECI1 and EHHADH and ECI2 and HADHA. PMID 8486162.
- O2 + palmitoleoyl-CoA -> H2O2 + trans,cis-hexadeca-2,9-dienoyl-CoA in the peroxisome. HMR_3364 (EC 1.3.3.6), encoded by ACOX3 or ACOX1. PMID 1047780, 8973539, 11135616.
- H2O + trans,cis-hexadeca-2,9-dienoyl-CoA -> (S)-3-hydroxypalmitoleoyl-CoA in the peroxisome. HMR_3365 (EC 4.2.1.17), encoded by ECI1 and EHHADH and ECI2 and HADHA. PMID 9920399, 10407780, 9568246, 7923814.
- (S)-3-hydroxypalmitoleoyl-CoA + NAD+ -> 3-oxopalmitoleoyl-CoA + H+ + NADH in the peroxisome. HMR_3367 (EC 1.1.1.35, 1.1.1.211), encoded by EHHADH and ACAA1 and HSD17B4. PMID 7923814, 8319713, 11427448, 9920399.
- 3-oxopalmitoleoyl-CoA + CoA -> (7Z)-tetradecenoyl-CoA + acetyl-CoA in the peroxisome. HMR_3368 (EC 2.3.1.16), encoded by ACAA1 and MYO5B. PMID 7923814, 9920399, 9568246.
- (7Z)-tetradecenoyl-CoA + O2 -> H2O2 + trans,cis-myristo-2,7-dienoyl-CoA in the peroxisome. HMR_3369 (EC 1.3.3.6), encoded by ACOX3 or ACOX1. PMID 1047780, 8973539, 11135616.
- H2O + trans,cis-myristo-2,7-dienoyl-CoA -> cis-(3S)-hydroxytetradec-7-enoyl-CoA in the peroxisome. HMR_3370 (EC 4.2.1.17), encoded by ECI1 and EHHADH and ECI2 and HADHA. PMID 9568246, 7923814, 9920399, 10407780.
- cis-(3S)-hydroxytetradec-7-enoyl-CoA + NAD+ -> 3-oxomyrist-7-enoyl-CoA + H+ + NADH in the peroxisome. HMR_3372 (EC 1.1.1.35, 1.1.1.211), encoded by EHHADH and ACAA1 and HSD17B4. PMID 8319713, 11427448, 9920399, 7923814.
- 3-oxomyrist-7-enoyl-CoA + CoA -> (5Z)-dodecenoyl-CoA + acetyl-CoA in the peroxisome. HMR_3373 (EC 2.3.1.16), encoded by ACAA1 and MYO5B. PMID 9920399, 9568246, 7923814.
- (2E)-dodecenoyl-CoA <-> (5Z)-dodecenoyl-CoA in the peroxisome. HMR_3375 (EC 5.3.3.8), encoded by ECI1 and EHHADH and ECI2 and HADHA.

Genes: ACOX3, ACOX1, ECI1, EHHADH, ECI2, HADHA, ACAA1, HSD17B4, MYO5B

Subsystem: Beta oxidation of unsaturated fatty acids (n-9) (peroxisomal)